Pathway: Pentose phosphate pathway - Hydrogenophaga sp. SNF1
KEGG pathway hydr00030
Organism: Hydrogenophaga sp. SNF1 (Prokaryotes > Bacteria > Betaproteobacteria > Hydrogenophaga)
Derived from the reference map by orthology, which does not show that the pathway is active here.
Class: Metabolism > Carbohydrate metabolism

The pentose phosphate pathway is a process of glucose turnover that produces NADPH as reducing equivalents and pentoses as essential parts of nucleotides. There are two different phases in the pathway. One is irreversible oxidative phase in which glucose-6P is converted to ribulose-5P by oxidative decarboxylation, and NADPH is generated. The other is reversible non-oxidative phase in which phosphorylated sugars are interconverted to generate xylulose-5P, ribulose-5P, and ribose-5P. Phosphoribosyl pyrophosphate (PRPP) formed from ribose-5P is an activated compound used in the biosynthesis of histidine and purine/pyrimidine nucleotides. This pathway map also shows the Entner-Doudoroff pathway where 6-P-gluconate is dehydrated and then cleaved into pyruvate and glyceraldehyde-3P.

Pentose phosphate pathway, non-oxidative phase, fructose-6P => ribose-5P (module M00007, complete in this genome)
Step 1: D-Fructose 6-phosphate + D-Glyceraldehyde 3-phosphate <=> D-Erythrose 4-phosphate + D-Xylulose 5-phosphate (R01067, EC 2.2.1.1). Catalysed by transketolase: tkt (SOM08_22260).
Step 2: D-Erythrose 4-phosphate + D-Fructose 6-phosphate <=> Sedoheptulose 7-phosphate + D-Glyceraldehyde 3-phosphate. Sedoheptulose 7-phosphate + D-Glyceraldehyde 3-phosphate <=> D-Erythrose 4-phosphate + D-Fructose 6-phosphate (R08575, EC 2.2.1.2). Catalysed by transaldolase: tal (SOM08_04270).
Step 3: Sedoheptulose 7-phosphate + D-Glyceraldehyde 3-phosphate <=> D-Ribose 5-phosphate + D-Xylulose 5-phosphate (R01641, EC 2.2.1.1). Catalysed by transketolase: tkt.
Step 4: D-Xylulose 5-phosphate <=> D-Ribulose 5-phosphate. D-Ribulose 5-phosphate <=> D-Xylulose 5-phosphate (R01529, EC 5.1.3.1). Catalysed by ribulose-phosphate 3-epimerase: rpe (SOM08_01715).
Step 5: D-Ribulose 5-phosphate <=> D-Ribose 5-phosphate. D-Ribose 5-phosphate <=> D-Ribulose 5-phosphate (R01056, EC 5.3.1.6). Catalysed by ribose 5-phosphate isomerase A: rpiA (SOM08_09710).

Entner-Doudoroff pathway, glucose-6P => glyceraldehyde-3P + pyruvate (module M00008, complete in this genome)
Step 1: beta-D-Glucose 6-phosphate => D-Glucono-1,5-lactone 6-phosphate. beta-D-Glucose 6-phosphate + NADP+ <=> D-Glucono-1,5-lactone 6-phosphate + NADPH + H+ (R02736, EC 1.1.1.363, 1.1.1.49). Catalysed by glucose-6-phosphate 1-dehydrogenase: zwf (SOM08_07310).
Step 2: D-Glucono-1,5-lactone 6-phosphate => 6-Phospho-D-gluconate. D-Glucono-1,5-lactone 6-phosphate + H2O <=> 6-Phospho-D-gluconate (R02035, EC 3.1.1.31). Catalysed by 6-phosphogluconolactonase: pgl (SOM08_07305).
Step 3: 6-Phospho-D-gluconate => 2-Dehydro-3-deoxy-6-phospho-D-gluconate. 6-Phospho-D-gluconate <=> 2-Dehydro-3-deoxy-6-phospho-D-gluconate + H2O (R02036, EC 4.2.1.12). Catalysed by phosphogluconate dehydratase: edd (SOM08_07300).
Step 4: 2-Dehydro-3-deoxy-6-phospho-D-gluconate <=> D-Glyceraldehyde 3-phosphate + Pyruvate (R05605, EC 4.1.2.14). Catalysed by 2-dehydro-3-deoxyphosphogluconate aldolase / (4S)-4-hydroxy-2-oxoglutarate aldolase: eda (SOM08_07295).

Pentose phosphate pathway (Pentose phosphate cycle) (module M00004, partly present)
Step 1: beta-D-Glucose 6-phosphate => D-Glucono-1,5-lactone 6-phosphate. Reaction R02736 (zwf), as in step 1 of module M00008. Alternatively: beta-D-Glucose 6-phosphate + NAD+ <=> D-Glucono-1,5-lactone 6-phosphate + NADH + H+ (R10907, EC 1.1.1.363). Catalysed by glucose-6-phosphate 1-dehydrogenase: zwf.
Step 2: D-Glucono-1,5-lactone 6-phosphate => 6-Phospho-D-gluconate. Reaction R02035 (pgl), as in step 2 of module M00008.
Step 3: 6-Phospho-D-gluconate => D-Ribulose 5-phosphate. Reaction R01528 or R10221. No gene is listed for this step.
Step 4: D-Ribulose 5-phosphate <=> D-Xylulose 5-phosphate. Reaction R01529 (rpe), as in step 4 of module M00007.
Step 5: From the product of step 3: D-Ribulose 5-phosphate <=> D-Ribose 5-phosphate. Reaction R01056 (rpiA), as in step 5 of module M00007.
Step 6: D-Ribose 5-phosphate + D-Xylulose 5-phosphate <=> Sedoheptulose 7-phosphate + D-Glyceraldehyde 3-phosphate. Reaction R01641 (tkt), as in step 3 of module M00007.
Step 7: Sedoheptulose 7-phosphate + D-Glyceraldehyde 3-phosphate <=> D-Erythrose 4-phosphate + D-Fructose 6-phosphate. Reaction R08575 (tal), as in step 2 of module M00007.
Step 8: D-Erythrose 4-phosphate + D-Xylulose 5-phosphate <=> D-Fructose 6-phosphate + D-Glyceraldehyde 3-phosphate. Reaction R01067 (tkt), as in step 1 of module M00007.
Step 9: D-Fructose 6-phosphate <=> alpha-D-Glucose 6-phosphate. alpha-D-Glucose 6-phosphate <=> D-Fructose 6-phosphate (R13199, EC 5.3.1.9). Catalysed by glucose-6-phosphate isomerase: pgi (SOM08_07290).
Step 10: alpha-D-Glucose 6-phosphate <=> beta-D-Glucose 6-phosphate (R02739, EC 5.3.1.9). Catalysed by glucose-6-phosphate isomerase: pgi.

Further reactions
* D-Fructose 1,6-bisphosphate <=> D-Glyceraldehyde 3-phosphate. D-Fructose 1,6-bisphosphate <=> Glycerone phosphate + D-Glyceraldehyde 3-phosphate (R01068, EC 4.1.2.13). Catalysed by fructose-bisphosphate aldolase, class II: fba (SOM08_19290).
* D-Ribose 5-phosphate <=> 5-Phospho-alpha-D-ribose 1-diphosphate. ATP + D-Ribose 5-phosphate <=> AMP + 5-Phospho-alpha-D-ribose 1-diphosphate (R01049, EC 2.7.6.1). Catalysed by ribose-phosphate pyrophosphokinase: SOM08_08610, SOM08_16610.
* 2-Dehydro-3-deoxy-D-gluconate => 2-Dehydro-3-deoxy-6-phospho-D-gluconate. ATP + 2-Dehydro-3-deoxy-D-gluconate <=> ADP + 2-Dehydro-3-deoxy-6-phospho-D-gluconate (R01541, EC 2.7.1.45). Catalysed by 2-dehydro-3-deoxygluconokinase: SOM08_20035.
* D-Fructose 1,6-bisphosphate => D-Fructose 6-phosphate. D-Fructose 1,6-bisphosphate + H2O <=> D-Fructose 6-phosphate + Orthophosphate (R00762, EC 3.1.3.11). Catalysed by fructose-1,6-bisphosphatase I: SOM08_05880.
* alpha-D-Glucose 6-phosphate <=> beta-D-Fructose 6-phosphate (R02740, EC 5.3.1.9). Catalysed by glucose-6-phosphate isomerase: pgi.
* D-Gluconic acid => 6-Phospho-D-gluconate. ATP + D-Gluconic acid <=> ADP + 6-Phospho-D-gluconate (R01737, EC 2.7.1.12). Catalysed by gluconokinase: SOM08_07170.
* D-Gluconic acid <=> 2-Keto-D-gluconic acid. D-Gluconic acid + NADP+ <=> 2-Keto-D-gluconic acid + NADPH + H+ (R01739, EC 1.1.1.215). Catalysed by glyoxylate/hydroxypyruvate/2-ketogluconate reductase: SOM08_10330.
* D-Glycerate => 2-Phospho-D-glycerate. D-Glycerate + ATP <=> 2-Phospho-D-glycerate + ADP (R08572, EC 2.7.1.165). Catalysed by glycerate 2-kinase: SOM08_05470.
* D-Glucono-1,5-lactone => D-Gluconic acid. D-Glucono-1,5-lactone + H2O <=> D-Gluconic acid (R01519, EC 3.1.1.17). Catalysed by gluconolactonase: SOM08_05150.
* beta-D-Glucose <=> D-Glucono-1,5-lactone. beta-D-Glucose + NAD+ <=> D-Glucono-1,5-lactone + NADH + H+ (R01520, EC 1.1.1.47). Catalysed by glucose 1-dehydrogenase: SOM08_15715.
* beta-D-Glucose <=> D-Glucono-1,5-lactone. beta-D-Glucose + NADP+ <=> D-Glucono-1,5-lactone + NADPH + H+ (R01521, EC 1.1.1.47). Catalysed by glucose 1-dehydrogenase: SOM08_15715.

Compounds on the reference map, across all species
Pyruvate; D-Glucose; D-Fructose 6-phosphate; D-Ribose 5-phosphate; D-Glyceraldehyde 3-phosphate; 5-Phospho-alpha-D-ribose 1-diphosphate; D-Ribose; 3-Phospho-D-glycerate; D-Glucono-1,5-lactone; D-Ribulose 5-phosphate; 2-Dehydro-3-deoxy-D-gluconate; beta-D-Glucose; D-Xylulose 5-phosphate; D-Gluconic acid; D-Glycerate; D-Erythrose 4-phosphate; 6-Phospho-D-gluconate; D-Fructose 1,6-bisphosphate; D-Glyceraldehyde; alpha-D-Ribose 1-phosphate; 2-Phospho-D-glycerate; alpha-D-Glucose 6-phosphate; 2-Deoxy-D-ribose 1-phosphate; 2-Deoxy-D-ribose 5-phosphate; D-Ribose 1,5-bisphosphate; beta-D-Glucose 6-phosphate; D-Ribulose 1,5-bisphosphate; 6-Phospho-2-dehydro-D-gluconate; D-Glucono-1,5-lactone 6-phosphate; Deoxyribose; Sedoheptulose; 2-Amino-2-deoxy-D-gluconate; 2-Dehydro-3-deoxy-6-phospho-D-gluconate; Sedoheptulose 7-phosphate; D-arabino-Hex-3-ulose 6-phosphate; 2-Keto-D-gluconic acid; D-Glucosaminate-6-phosphate

Modules complete in this genome
* PRPP biosynthesis, ribose-5P => PRPP (M00005)
* Pentose phosphate pathway, non-oxidative phase, fructose-6P => ribose-5P (M00007)
* Entner-Doudoroff pathway, glucose-6P => glyceraldehyde-3P + pyruvate (M00008)

Related pathways
* Glycolysis / Gluconeogenesis; Pentose and glucuronate interconversions; Galactose metabolism; Purine metabolism; Pyrimidine metabolism; Histidine metabolism; Glyoxylate and dicarboxylate metabolism; Vitamin B6 metabolism
